# Photosynthesis > photophosphorylation > photosystem I > assembly and maintenance > assembly factor (PYG7)

Organism: Glycine max
Source: MapMan bin assignment (PLAZA 5.0)

Genes assigned to this bin (2):
- LOC100785939 (tetratricopeptide repeat domain-containing protein PYG7, chloroplastic)
- LOC100800455 (tetratricopeptide repeat protein Pyg7-like protein)

Identifier: 1.1.4.3.5
Parent bin: Photosynthesis > photophosphorylation > photosystem I > assembly and maintenance
